A KEGG organism pathway
Organism: Uncinocarpus reesii (Eukaryotes > Fungi > Ascomycetes > Eurotiomycetes)
Projected from a reference pathway through KEGG orthologs, so not all of it need apply to this organism.

Reactions:
* 18-Hydroxyoleate => 9,10-Epoxy-18-hydroxystearate. 18-Hydroxyoleate + Lipid hydroperoxide <=> 9,10-Epoxy-18-hydroxystearate + Alcohol (R09463, EC 1.11.2.3). Catalysed by peroxygenase: UREG_01908.
* (9Z)-Octadecenoic acid => 9,10-Epoxystearate. (9Z)-Octadecenoic acid + Lipid hydroperoxide <=> 9,10-Epoxystearate + Alcohol (R09462, EC 1.11.2.3). Catalysed by peroxygenase: UREG_01908.

Name of this pathway: Cutin, suberine and wax biosynthesis - Uncinocarpus reesii
KEGG pathway ure00073
Class: Metabolism > Lipid metabolism
